One subsystem of EMBL GEMs Mesoaciditoga lauensis cd 1655R DSM 25116, a genome-scale metabolic model of Mesoaciditoga lauensis cd 1655R DSM 25116: 6 reactions and 6 genes.
The model file names no subsystems; reactions are grouped by the subsystem or pathway that their identifiers have in BiGG, VMH, KEGG or MetaCyc, so a group may be only a fragment of its pathway.

reaction | equation | compartment | EC | gene rule | PMID
Adenosylhomocysteinase | S-Adenosyl-L-homocysteine + H2O <=> Adenosine + L-Homocysteine | cytosol | 3.3.1.1 | WP_036226127.1 | -
Methionine synthase | 5-Methyltetrahydrofolate + L-Homocysteine => H+ + L-Methionine + 5,6,7,8-Tetrahydrofolate | cytosol | 2.1.1.13 | WP_036225636.1 or WP_036225638.1 | -
Methionine adenosyltransferase | ATP + H2O + L-Methionine => S-Adenosyl-L-methionine + Phosphate + Diphosphate | cytosol | 2.5.1.6 | WP_036226110.1 | -
Homoserine O trans acetylase | Acetyl-CoA + L-Homoserine <=> CoA + O Acetyl L homoserine | cytosol | 2.3.1.31 | WP_036221862.1 | -
Metb1 | L-Cysteine + O Acetyl L homoserine => Acetate + L-Cystathionine + H+ | cytosol | 2.5.1.48 | - | -
Cystathionine b-lyase | L-Cystathionine + H2O => L-Homocysteine + Ammonium + Pyruvate | cytosol | 4.4.1.8 | WP_036222519.1 | -

Subsystem: Methionine Metabolism